Organism: Cairina moschata. Proteins placed by automatic annotation (unreviewed entries).

Member: biliverdin reductase (EC 1.3.1.24). Genes: ENSCMMG00000001352.1 (A0A8C3BBE3)
  (4Z,15Z)-bilirubin IXalpha + NADP(+) = biliverdin IXalpha + NADPH + H(+) [RHEA:15793]
  (4Z,15Z)-bilirubin IXalpha + NAD(+) = biliverdin IXalpha + NADH + H(+) [RHEA:15797]

Pathway: protoheme degradation (porphyrin-containing compound metabolism) in Cairina moschata.
